Organism: Arabidopsis halleri
Source: PlantRegMap
Method: promoter motif matches that lie in conserved elements or pass the FunTFBS conservation filter

Targets with a functional binding site (FunTFBS) (338):
Araha.18038s0001, Araha.2832s0003, Araha.4881s0003, Araha.18448s0002, Araha.5954s0002, Araha.11754s0003, Araha.0550s0004, Araha.2310s0001, Araha.1956s0005, Araha.2415s0007, Araha.13692s0022, Araha.11499s0003, Araha.11285s0001, Araha.22650s0011, Araha.1871s0005, Araha.12661s0003, Araha.8636s0002, Araha.1373s0011, Araha.1135s0008, Araha.1682s0004, Araha.5144s0002, Araha.4861s0001, Araha.30680s0007, Araha.21372s0001, Araha.10122s0001,
Araha.9274s0008, Araha.4353s0019, Araha.16550s0004, Araha.13672s0004, Araha.18075s0004, Araha.6120s0006, Araha.23599s0007, Araha.6538s0003, Araha.5382s0003, Araha.2660s0011, Araha.26165s0002, Araha.10159s0001, Araha.3093s0019, Araha.11551s0016, Araha.49879s0018, Araha.3224s0002, Araha.18723s0004, Araha.17454s0007, Araha.6174s0017, Araha.5102s0012, Araha.7517s0009, Araha.2676s0001, Araha.12210s0013, Araha.18293s0002, Araha.7406s0010,
Araha.3134s0002, Araha.17470s0003, Araha.28287s0001, Araha.8625s0008, Araha.15891s0002, Araha.5599s0008, Araha.12445s0009, Araha.0838s0010, Araha.15705s0007, Araha.10219s0004, Araha.7612s0023, Araha.2773s0017, Araha.2280s0009, Araha.2249s0008, Araha.2050s0006, Araha.10789s0012, Araha.24621s0002, Araha.10914s0016, Araha.12210s0014, Araha.12619s0008, Araha.1578s0024, Araha.44914s0003, Araha.4235s0014, Araha.2099s0012, Araha.1329s0004,
Araha.1578s0035, Araha.5498s0013, Araha.2699s0003, Araha.5618s0016, Araha.6997s0006, Araha.1329s0003, Araha.22999s0006, Araha.12057s0003, Araha.5534s0011, Araha.24198s0001, Araha.28134s0003, Araha.5658s0013, Araha.11735s0004, Araha.22999s0005, Araha.4425s0017, Araha.3205s0020, Araha.2210s0004, Araha.4629s0012, Araha.7406s0003, Araha.9554s0005, Araha.10369s0003, Araha.7767s0006, Araha.12648s0001, Araha.3015s0001, Araha.10294s0007,
Araha.1138s0012, Araha.5052s0034, Araha.5204s0002, Araha.7743s0004, Araha.2214s0001, Araha.5329s0002, Araha.28134s0004, Araha.28036s0002, Araha.1298s0018, Araha.1084s0043, Araha.3205s0021, Araha.4425s0023, Araha.4747s0015, Araha.18637s0004, Araha.1545s0003, Araha.1854s0010, Araha.4629s0011, Araha.1138s0014, Araha.0626s0010, Araha.11024s0006, Araha.9776s0005, Araha.5597s0005, Araha.0665s0004, Araha.18278s0005, Araha.7904s0006,
Araha.31673s0008, Araha.15447s0003, Araha.1407s0048, Araha.17406s0007, Araha.0098s0002, Araha.26860s0005, Araha.38372s0001, Araha.16377s0001, Araha.8312s0002, Araha.12666s0013, Araha.28944s0004, Araha.8526s0001, Araha.7365s0003, Araha.11201s0007, Araha.9274s0004, Araha.0281s0005, Araha.2769s0012, Araha.3271s0002, Araha.2615s0002, Araha.21010s0002, Araha.18811s0001, Araha.7900s0003, Araha.0838s0011, Araha.1602s0009, Araha.25491s0006,
Araha.1503s0004, Araha.2280s0001, Araha.12871s0001, Araha.2816s0005, Araha.22283s0002, Araha.48675s0012, Araha.3224s0003, Araha.24076s0002, Araha.31279s0001, Araha.4532s0003, Araha.13692s0016, Araha.18004s0003, Araha.5821s0012, Araha.30828s0002, Araha.11242s0003, Araha.3916s0006, Araha.10304s0001, Araha.31158s0004, Araha.2674s0001, Araha.7743s0003, Araha.7513s0016, Araha.7846s0007, Araha.14073s0001, Araha.1482s0005, Araha.0378s0001,
Araha.1742s0008, Araha.0897s0006, Araha.0049s0003, Araha.12666s0017, Araha.6515s0002, Araha.4235s0013, Araha.5099s0008, Araha.4880s0001, Araha.1412s0012, Araha.13360s0006, Araha.36709s0003, Araha.0568s0003, Araha.34789s0007, Araha.19476s0002, Araha.0049s0004, Araha.7805s0003, Araha.1773s0007, Araha.2687s0010, Araha.27592s0003, Araha.21176s0004, Araha.3931s0005, Araha.15447s0007, Araha.1819s0004, Araha.7999s0002, Araha.1164s0010,
Araha.11348s0001, Araha.14182s0005, Araha.0898s0005, Araha.6467s0010, Araha.1786s0003, Araha.6196s0001, Araha.39620s0005, Araha.12666s0016, Araha.25255s0002, Araha.3362s0039, Araha.1946s0001, Araha.3726s0003, Araha.3837s0017, Araha.11097s0012, Araha.5821s0011, Araha.43914s0003, Araha.6840s0003, Araha.31158s0003, Araha.57496s0002, Araha.0299s0003, Araha.18456s0003, Araha.9089s0004, Araha.3774s0009, Araha.5052s0011, Araha.3916s0007,
Araha.13158s0001, Araha.15627s0012, Araha.2152s0027, Araha.2280s0003, Araha.9061s0004, Araha.30300s0003, Araha.36143s0003, Araha.6774s0002, Araha.6988s0001, Araha.16649s0003, Araha.6761s0005, Araha.8306s0001, Araha.1304s0011, Araha.3702s0005, Araha.3199s0022, Araha.7805s0004, Araha.1578s0023, Araha.12210s0007, Araha.5904s0001, Araha.3147s0010, Araha.4538s0015, Araha.4066s0005, Araha.36677s0001, Araha.37601s0001, Araha.32949s0003,
Araha.4056s0023, Araha.4066s0006, Araha.11737s0019, Araha.11828s0012, Araha.2773s0003, Araha.1252s0012, Araha.3284s0004, Araha.12793s0001, Araha.6929s0004, Araha.3284s0015, Araha.3837s0013, Araha.5052s0009, Araha.0024s0006, Araha.31503s0002, Araha.19350s0003, Araha.20765s0004, Araha.17647s0001, Araha.31673s0009, Araha.8372s0002, Araha.1590s0001, Araha.11451s0009, Araha.6424s0014, Araha.4747s0014, Araha.3362s0049, Araha.35607s0006,
Araha.12632s0011, Araha.1138s0011, Araha.57288s0003, Araha.13924s0004, Araha.8614s0010, Araha.11355s0002, Araha.4092s0019, Araha.3362s0050, Araha.7037s0009, Araha.3726s0008, Araha.9436s0002, Araha.0310s0008, Araha.6365s0013, Araha.5150s0005, Araha.8409s0010, Araha.14319s0002, Araha.12146s0002, Araha.0503s0007, Araha.14256s0002, Araha.8926s0002, Araha.0391s0001, Araha.23747s0003, Araha.17616s0002, Araha.3224s0001, Araha.11100s0002,
Araha.4260s0003, Araha.6538s0006, Araha.14397s0002, Araha.1602s0010, Araha.22300s0007, Araha.8819s0021, Araha.14540s0005, Araha.3774s0007, Araha.12632s0020, Araha.0499s0002, Araha.29531s0010, Araha.11325s0001, Araha.3451s0020, Araha.21010s0010, Araha.7389s0002, Araha.4260s0006, Araha.20560s0002, Araha.13116s0006, Araha.18811s0002, Araha.6365s0014, Araha.17306s0001, Araha.27914s0001, Araha.6074s0003, Araha.28944s0005, Araha.2506s0017,
Araha.5765s0002, Araha.2363s0005, Araha.15314s0002, Araha.0310s0007, Araha.7894s0003, Araha.3417s0001, Araha.25299s0013, Araha.4309s0017, Araha.5366s0014, Araha.21010s0011, Araha.9776s0004, Araha.0276s0003, Araha.10766s0008

Targets with a motif in a conserved element (754):
Araha.0009s0004, Araha.0018s0001, Araha.0028s0009, Araha.0028s0014, Araha.0098s0001, Araha.0138s0003, Araha.0138s0006, Araha.0138s0009, Araha.0293s0004, Araha.0297s0005, Araha.0297s0010, Araha.0297s0011, Araha.0303s0016, Araha.0317s0001, Araha.0351s0004, Araha.0358s0005, Araha.0358s0007, Araha.0374s0005, Araha.0386s0004, Araha.0395s0008, Araha.0398s0001, Araha.0403s0003, Araha.0408s0009, Araha.0443s0003, Araha.0482s0002,
Araha.0550s0014, Araha.0550s0039, Araha.0550s0049, Araha.0550s0054, Araha.0602s0008, Araha.0602s0011, Araha.0602s0012, Araha.0602s0018, Araha.0620s0001, Araha.0620s0012, Araha.0625s0001, Araha.0625s0007, Araha.0626s0013, Araha.0626s0015, Araha.0626s0016, Araha.0632s0014, Araha.0632s0024, Araha.0642s0003, Araha.0650s0014, Araha.0722s0004, Araha.0732s0004, Araha.0765s0009, Araha.0796s0001, Araha.0838s0008, Araha.0838s0009,
Araha.0846s0001, Araha.0846s0002, Araha.0850s0003, Araha.0877s0001, Araha.0881s0005, Araha.0881s0006, Araha.0881s0016, Araha.0887s0003, Araha.0887s0006, Araha.0947s0001, Araha.0948s0002, Araha.0971s0006, Araha.0971s0007, Araha.0971s0013, Araha.10037s0004, Araha.1006s0004, Araha.10072s0010, Araha.10079s0005, Araha.10136s0003, Araha.10203s0009, Araha.10220s0003, Araha.10220s0004, Araha.10230s0004, Araha.10230s0005, Araha.10249s0002,
Araha.10283s0002, Araha.10286s0002, Araha.10310s0008, Araha.10440s0002, Araha.1049s0003, Araha.10518s0007, Araha.1057s0004, Araha.10590s0001, Araha.10643s0004, Araha.10643s0005, Araha.10643s0014, Araha.10683s0001, Araha.10723s0006, Araha.10736s0011, Araha.10766s0006, Araha.10766s0007, Araha.10772s0002, Araha.10772s0003, Araha.10780s0003, Araha.10781s0001, Araha.10781s0002, Araha.10789s0002, Araha.10817s0001, Araha.10835s0005, Araha.1084s0004,
Araha.1084s0045, Araha.1084s0047, Araha.1084s0048, Araha.1084s0055, Araha.10914s0008, Araha.10973s0011, Araha.10976s0005, Araha.10984s0006, Araha.11100s0001, Araha.11129s0005, Araha.11325s0004, Araha.11355s0009, Araha.1138s0009, Araha.1138s0023, Araha.1138s0024, Araha.1138s0026, Araha.11408s0001, Araha.11433s0002, Araha.11492s0014, Araha.11551s0008, Araha.1159s0002, Araha.11630s0013, Araha.11735s0005, Araha.11754s0002, Araha.11756s0417,
Araha.11900s0001, Araha.11909s0001, Araha.11917s0005, Araha.11938s0002, Araha.12033s0001, Araha.12053s0002, Araha.12053s0015, Araha.12072s0001, Araha.12075s0004, Araha.12090s0003, Araha.12093s0001, Araha.12133s0004, Araha.12133s0005, Araha.12215s0010, Araha.12240s0002, Araha.12255s0006, Araha.12281s0003, Araha.12281s0005, Araha.12285s0004, Araha.12285s0009, Araha.12369s0001, Araha.12397s0018, Araha.12450s0004, Araha.12450s0005, Araha.12450s0006,
Araha.12450s0007, Araha.12520s0006, Araha.12520s0008, Araha.1252s0013, Araha.1252s0020, Araha.12581s0006, Araha.12605s0007, Araha.12605s0014, Araha.12632s0018, Araha.12643s0002, Araha.12661s0005, Araha.12666s0011, Araha.12684s0002, Araha.12732s0002, Araha.12732s0022, Araha.12795s0010, Araha.12795s0011, Araha.12798s0005, Araha.12857s0004, Araha.12857s0005, Araha.12913s0006, Araha.1295s0008, Araha.13116s0007, Araha.13135s0003, Araha.13143s0003,
Araha.13232s0005, Araha.1323s0021, Araha.13360s0007, Araha.13412s0006, Araha.13428s0005, Araha.13512s0004, Araha.13516s0004, Araha.13521s0005, Araha.13526s0005, Araha.13532s0002, Araha.13532s0008, Araha.13532s0009, Araha.13651s0008, Araha.13692s0001, Araha.13692s0024, Araha.13696s0009, Araha.13696s0010, Araha.13696s0011, Araha.1373s0013, Araha.13825s0007, Araha.13825s0008, Araha.13863s0001, Araha.1389s0001, Araha.13904s0003, Araha.13949s0006,
Araha.13956s0006, Araha.1407s0021, Araha.1407s0039, Araha.1407s0044, Araha.1412s0011, Araha.14169s0012, Araha.1421s0002, Araha.14227s0013, Araha.14366s0004, Araha.14376s0006, Araha.14473s0008, Araha.14524s0009, Araha.14524s0010, Araha.14574s0002, Araha.14656s0006, Araha.14704s0001, Araha.1474s0003, Araha.14754s0004, Araha.14803s0004, Araha.14819s0004, Araha.14899s0001, Araha.1503s0009, Araha.1503s0014, Araha.15110s0002, Araha.15162s0004,
Araha.15352s0006, Araha.15383s0008, Araha.15429s0007, Araha.15627s0026, Araha.15695s0006, Araha.15719s0002, Araha.15719s0003, Araha.1578s0013, Araha.1578s0014, Araha.1578s0017, Araha.1578s0033, Araha.1578s0034, Araha.15831s0003, Araha.15933s0001, Araha.15990s0001, Araha.16057s0002, Araha.1610s0003, Araha.16112s0001, Araha.1615s0009, Araha.1615s0010, Araha.1615s0016, Araha.1615s0017, Araha.1615s0018, Araha.16250s0001, Araha.16261s0011,
Araha.16359s0001, Araha.16400s0009, Araha.16400s0010, Araha.1643s0001, Araha.16449s0001, Araha.1644s0004, Araha.16452s0001, Araha.16503s0003, Araha.1658s0004, Araha.1658s0005, Araha.16597s0003, Araha.16597s0004, Araha.16647s0006, Araha.16647s0007, Araha.16775s0001, Araha.16775s0003, Araha.16798s0003, Araha.16849s0005, Araha.16915s0002, Araha.1696s0006, Araha.17006s0005, Araha.17006s0013, Araha.1713s0001, Araha.17303s0001, Araha.1735s0004,
Araha.17420s0010, Araha.1744s0005, Araha.17452s0003, Araha.17454s0008, Araha.17461s0005, Araha.17461s0006, Araha.17470s0007, Araha.17613s0009, Araha.17616s0008, Araha.17654s0002, Araha.17667s0003, Araha.17735s0002, Araha.17825s0001, Araha.17825s0004, Araha.17897s0002, Araha.17962s0002, Araha.17969s0003, Araha.17972s0001, Araha.18064s0001, Araha.1806s0005, Araha.18075s0001, Araha.18229s0003, Araha.18319s0004, Araha.1832s0004, Araha.1845s0002,
Araha.18479s0009, Araha.1854s0004, Araha.18703s0005, Araha.18703s0006, Araha.18756s0009, Araha.18842s0001, Araha.18890s0008, Araha.18939s0004, Araha.18939s0005, Araha.1905s0002, Araha.1911s0001, Araha.1918s0003, Araha.1929s0002, Araha.1929s0003, Araha.19350s0010, Araha.1949s0009, Araha.1976s0007, Araha.19790s0001, Araha.19845s0003, Araha.19845s0004, Araha.19885s0002, Araha.19901s0001, Araha.19926s0002, Araha.19926s0004, Araha.19953s0005,
Araha.19997s0004, Araha.20259s0002, Araha.20405s0001, Araha.20436s0006, Araha.20468s0009, Araha.20468s0010, Araha.20468s0011, Araha.20560s0013, Araha.2056s0002, Araha.2056s0006, Araha.20713s0001, Araha.20713s0002, Araha.20719s0001, Araha.20765s0006, Araha.20800s0002, Araha.20807s0004, Araha.20846s0006, Araha.2099s0007, Araha.21058s0001, Araha.21147s0002, Araha.21147s0012, Araha.21152s0001, Araha.21176s0006, Araha.21235s0003, Araha.2123s0003,
Araha.2133s0007, Araha.21360s0002, Araha.2152s0008, Araha.2152s0033, Araha.2163s0003, Araha.21679s0002, Araha.21828s0006, Araha.21828s0008, Araha.2190s0007, Araha.2192s0004, Araha.21995s0002, Araha.2214s0013, Araha.22229s0001, Araha.22229s0004, Araha.2258s0009, Araha.22650s0003, Araha.22702s0002, Araha.2287s0005, Araha.2287s0006, Araha.2296s0006, Araha.2296s0023, Araha.22999s0002, Araha.23208s0011, Araha.2321s0001, Araha.23250s0006,
Araha.23368s0017, Araha.2368s0001, Araha.2389s0016, Araha.2389s0026, Araha.2407s0003, Araha.2452s0003, Araha.2459s0008, Araha.24635s0005, Araha.24635s0006, Araha.24682s0002, Araha.24682s0003, Araha.2474s0013, Araha.2490s0011, Araha.2504s0002, Araha.25182s0003, Araha.25214s0003, Araha.2546s0001, Araha.2549s0003, Araha.25503s0001, Araha.25503s0002, Araha.2556s0002, Araha.2561s0016, Araha.2561s0017, Araha.25676s0018, Araha.25759s0003,
Araha.25874s0001, Araha.25874s0012, Araha.2594s0001, Araha.25971s0005, Araha.2597s0010, Araha.2605s0003, Araha.26107s0001, Araha.26132s0001, Araha.26207s0002, Araha.26360s0002, Araha.2637s0021, Araha.26713s0003, Araha.26933s0001, Araha.27096s0002, Araha.27115s0002, Araha.2719s0001, Araha.2719s0003, Araha.2719s0005, Araha.2719s0006, Araha.2722s0016, Araha.27235s0005, Araha.27301s0001, Araha.27544s0003, Araha.27649s0002, Araha.2773s0002,
Araha.2773s0021, Araha.2779s0002, Araha.27834s0002, Araha.28036s0003, Araha.2817s0013, Araha.2817s0016, Araha.28272s0003, Araha.28272s0006, Araha.28394s0001, Araha.28413s0001, Araha.28487s0006, Araha.2867s0011, Araha.2878s0004, Araha.2878s0025, Araha.28810s0001, Araha.29161s0006, Araha.29384s0003, Araha.29413s0002, Araha.29531s0001, Araha.2991s0006, Araha.30018s0001, Araha.3015s0004, Araha.3015s0005, Araha.30213s0005, Araha.30213s0006,
Araha.3034s0002, Araha.3034s0013, Araha.3055s0004, Araha.3055s0005, Araha.3063s0003, Araha.30893s0003, Araha.30893s0007, Araha.3093s0010, Araha.3093s0028, Araha.3105s0010, Araha.3111s0003, Araha.3113s0003, Araha.31166s0001, Araha.31166s0002, Araha.31314s0002, Araha.3134s0005, Araha.3134s0013, Araha.31379s0003, Araha.3152s0011, Araha.3199s0008, Araha.3199s0018, Araha.3199s0023, Araha.3212s0009, Araha.32369s0001, Araha.3248s0002,
Araha.3279s0004, Araha.3284s0017, Araha.3284s0028, Araha.3287s0008, Araha.3287s0019, Araha.3287s0020, Araha.32978s0004, Araha.33366s0006, Araha.33615s0005, Araha.3390s0006, Araha.3403s0016, Araha.34311s0001, Araha.34438s0005, Araha.3449s0002, Araha.3451s0006, Araha.3451s0021, Araha.3455s0005, Araha.34789s0002, Araha.34834s0004, Araha.34912s0002, Araha.35020s0001, Araha.3515s0002, Araha.35193s0002, Araha.3539s0023, Araha.35400s0008,
Araha.35537s0002, Araha.3556s0007, Araha.35607s0007, Araha.35607s0012, Araha.35795s0002, Araha.35929s0002, Araha.3597s0002, Araha.3597s0011, Araha.3597s0017, Araha.36719s0001, Araha.3696s0016, Araha.3702s0003, Araha.3702s0009, Araha.3702s0010, Araha.3702s0011, Araha.37601s0002, Araha.37601s0003, Araha.3761s0002, Araha.3842s0002, Araha.3842s0008, Araha.3845s0006, Araha.3845s0008, Araha.3845s0009, Araha.3845s0010, Araha.38479s0002,
Araha.38521s0005, Araha.3859s0001, Araha.38602s0002, Araha.38628s0002, Araha.38650s0002, Araha.3868s0003, Araha.3868s0005, Araha.39079s0006, Araha.39079s0007, Araha.3931s0007, Araha.3931s0008, Araha.39649s0004, Araha.3974s0019, Araha.3975s0016, Araha.40049s0003, Araha.40216s0002, Araha.4024s0010, Araha.4056s0011, Araha.4056s0012, Araha.4080s0005, Araha.4092s0016, Araha.4197s0002, Araha.4197s0008, Araha.4203s0004, Araha.4229s0019,
Araha.4238s0004, Araha.4249s0015, Araha.42531s0005, Araha.42598s0001, Araha.4262s0012, Araha.4300s0005, Araha.4300s0012, Araha.43717s0004, Araha.4378s0003, Araha.43914s0001, Araha.4414s0015, Araha.4425s0029, Araha.4425s0033, Araha.4425s0034, Araha.4430s0001, Araha.4433s0002, Araha.4439s0003, Araha.4486s0006, Araha.44914s0002, Araha.4507s0015, Araha.4531s0020, Araha.4538s0012, Araha.4583s0001, Araha.46068s0001, Araha.4629s0014,
Araha.4629s0029, Araha.4706s0023, Araha.4706s0025, Araha.4706s0029, Araha.4736s0007, Araha.4744s0001, Araha.4765s0008, Araha.4802s0002, Araha.4820s0012, Araha.4820s0020, Araha.4834s0002, Araha.4847s0002, Araha.4860s0007, Araha.48675s0009, Araha.48675s0010, Araha.48675s0015, Araha.4881s0001, Araha.4931s0006, Araha.4940s0006, Araha.5000s0001, Araha.5002s0005, Araha.5006s0027, Araha.5008s0004, Araha.5030s0001, Araha.5052s0031,
Araha.5052s0039, Araha.5092s0006, Araha.5099s0004, Araha.5101s0011, Araha.5140s0005, Araha.5150s0008, Araha.5159s0001, Araha.51984s0004, Araha.5199s0001, Araha.52102s0001, Araha.5259s0009, Araha.5271s0004, Araha.52989s0002, Araha.5318s0005, Araha.5366s0006, Araha.5376s0002, Araha.5438s0011, Araha.5485s0014, Araha.5498s0026, Araha.5499s0005, Araha.5506s0008, Araha.5636s0006, Araha.5658s0002, Araha.5715s0006, Araha.5715s0013,
Araha.5777s0005, Araha.5777s0008, Araha.5787s0002, Araha.5787s0003, Araha.57891s0003, Araha.5988s0001, Araha.5988s0007, Araha.6003s0001, Araha.6040s0004, Araha.6040s0005, Araha.6052s0008, Araha.6074s0004, Araha.6094s0004, Araha.6095s0002, Araha.6174s0003, Araha.6196s0008, Araha.6257s0002, Araha.6257s0013, Araha.6365s0008, Araha.6365s0009, Araha.6366s0003, Araha.6366s0004, Araha.6418s0002, Araha.6429s0003, Araha.6499s0001,
Araha.6499s0002, Araha.6502s0004, Araha.6556s0006, Araha.6556s0008, Araha.6678s0007, Araha.6678s0008, Araha.6699s0011, Araha.6740s0008, Araha.6742s0004, Araha.6751s0001, Araha.6761s0010, Araha.6808s0001, Araha.6808s0003, Araha.6834s0003, Araha.6837s0001, Araha.68467s0003, Araha.6872s0008, Araha.6929s0003, Araha.7037s0002, Araha.7037s0003, Araha.7188s0009, Araha.7206s0010, Araha.7206s0011, Araha.7206s0012, Araha.7363s0002,
Araha.7365s0004, Araha.7369s0011, Araha.7369s0012, Araha.7513s0009, Araha.7513s0017, Araha.7538s0007, Araha.7551s0008, Araha.7562s0001, Araha.7612s0009, Araha.7683s0007, Araha.7683s0008, Araha.7720s0002, Araha.7743s0002, Araha.7747s0007, Araha.7834s0004, Araha.7846s0001, Araha.7902s0003, Araha.7904s0009, Araha.7904s0014, Araha.7904s0017, Araha.7904s0018, Araha.7955s0014, Araha.7999s0001, Araha.7999s0005, Araha.8004s0001,
Araha.8237s0002, Araha.8269s0006, Araha.8375s0005, Araha.8400s0003, Araha.8409s0007, Araha.8415s0003, Araha.8490s0010, Araha.8490s0011, Araha.8534s0001, Araha.8578s0004, Araha.8579s0001, Araha.8614s0003, Araha.8671s0008, Araha.8671s0011, Araha.8755s0009, Araha.8755s0010, Araha.8775s0006, Araha.8775s0008, Araha.8816s0002, Araha.8819s0003, Araha.8824s0001, Araha.8824s0002, Araha.8824s0005, Araha.8830s0005, Araha.8902s0003,
Araha.8967s0004, Araha.9057s0010, Araha.9062s0005, Araha.9087s0012, Araha.9128s0001, Araha.9182s0004, Araha.9361s0003, Araha.9375s0008, Araha.9394s0005, Araha.9424s0003, Araha.9442s0005, Araha.9474s0002, Araha.9507s0012, Araha.9544s0002, Araha.9544s0007, Araha.9544s0008, Araha.9570s0010, Araha.9570s0014, Araha.9570s0015, Araha.9576s0001, Araha.9736s0001, Araha.9776s0001, Araha.9836s0001, Araha.9836s0002, Araha.9836s0003,
Araha.9836s0007, Araha.9836s0008, Araha.9836s0009, Araha.9950s0006

Regulon: Araha.23363s0002 targets
